Cell cycle organisation > organellar DNA replication > DNA recombination > recombination mediator (RAD52)
Cucumis sativus L., MapMan bin assignment (PLAZA 5.0)

Identifier: 13.5.7.2
Parent bin: Cell cycle organisation > organellar DNA replication > DNA recombination

Genes assigned to this bin (1):
- CsaV3_4G037320
